Sphingolipid metabolism in Dracunculus medinensis

Class: Lipid metabolism. Proteins placed by automatic annotation (unreviewed entries).

Member. Genes: DME_LOCUS2699 (A0A0N4ULX6)
  N-(9Z-octadecenoyl)-sphing-4-enine + UDP-alpha-D-xylose = beta-D-xylosyl-(1<->1')-N-(9Z-octadecenoyl)-sphing-4-enine + UDP + H(+) [RHEA:70247]
  UDP-alpha-D-xylose + an N-acylsphing-4-enine = a beta-D-xylosyl-(1<->1')-N-acylsphing-4-enine + UDP + H(+) [RHEA:70243]
Other members. Genes: DME_LOCUS7076 (A0A0N4U6Y2), DME_LOCUS10453 (A0A0N4ULN8)
